Pathway: Exopolysaccharide biosynthesis - Chimaeribacter arupi
KEGG pathway caru00543
Organism: Chimaeribacter arupi (Prokaryotes > Bacteria > Enterobacteria > Chimaeribacter)
The steps and any description are KEGG's general ones. This genome's genes are matched to them by orthology.
Class: Metabolism > Glycan biosynthesis and metabolism

## Genes
wecA (P0E69_19065): UDP-N-acetylglucosamine--undecaprenyl-phosphate N-acetylglucosaminephosphotransferase [K02851; EC 2.7.8.33, 2.7.8.35]
wecG (P0E69_19015): lipopolysaccharide N-acetylmannosaminouronosyltransferase [K02852; EC 2.4.1.180]
P0E69_19025: TDP-N-acetylfucosamine:lipid II N-acetylfucosaminyltransferase [K12582; EC 2.4.1.325]
cysE (P0E69_19430): serine O-acetyltransferase [K00640; EC 2.3.1.30]
